Organism: Streptomyces yokosukanensis. Proteins placed by automatic annotation (unreviewed entries).

Sub-pathway: L-seryl-tRNA(Sec) from L-serine and tRNA(Sec)
Step 1 of 1: serine--tRNA ligase (EC 6.1.1.11). Genes: serS (AQI95_00690, A0A124HHI7)
  tRNA(Ser) + L-serine + ATP = L-seryl-tRNA(Ser) + AMP + diphosphate + H(+) [RHEA:12292]
  tRNA(Sec) + L-serine + ATP = L-seryl-tRNA(Sec) + AMP + diphosphate + H(+) [RHEA:42580]
Step 1 of 1: serine--tRNA ligase (EC 6.1.1.11). Genes: serS (AQI95_09400, A0A124HGZ4)
  tRNA(Sec) + L-serine + ATP = L-seryl-tRNA(Sec) + AMP + diphosphate + H(+) [RHEA:42580]
  tRNA(Ser) + L-serine + ATP = L-seryl-tRNA(Ser) + AMP + diphosphate + H(+) [RHEA:12292]

Pathway: selenocysteinyl-tRNA(Sec) biosynthesis (aminoacyl-trna biosynthesis) in Streptomyces yokosukanensis.
